Ligand: LSR
Organism: Equus caballus

Receptors in cell-cell communication lists:
ACE2: listed by ConnectomeDB2025; inferred from the human pair; PMID 39443717